L-proline biosynthesis in Teichococcus aestuarii

Class: Amino-acid biosynthesis. Proteins placed by automatic annotation (unreviewed entries).

Sub-pathway: L-glutamate 5-semialdehyde from L-glutamate
Step 1 of 2: glutamate 5-kinase (EC 2.7.2.11). Genes: proB (CR165_09130, A0A2U1V5W8)
  L-glutamate + ATP = L-glutamyl 5-phosphate + ADP [RHEA:14877]
Step 2 of 2: glutamate-5-semialdehyde dehydrogenase (EC 1.2.1.41). Genes: proA (CR165_09125, A0A2U1V5W9)
  L-glutamate 5-semialdehyde + phosphate + NADP(+) = L-glutamyl 5-phosphate + NADPH + H(+) [RHEA:19541]

Sub-pathway: L-proline from L-glutamate 5-semialdehyde
Step 1 of 1: pyrroline-5-carboxylate reductase (EC 1.5.1.2). Genes: proC (CR165_15035, A0A2U1V1Z9)
  L-proline + NAD(+) = (S)-1-pyrroline-5-carboxylate + NADH + 2 H(+) [RHEA:14105]
  L-proline + NADP(+) = (S)-1-pyrroline-5-carboxylate + NADPH + 2 H(+) [RHEA:14109]

Not placed at a step:
Other members. Genes: CR165_01195 (A0A2U1V9F7)
